A KEGG organism pathway
Organism: Chlamydia buteonis (Prokaryotes > Bacteria > Chlamydiota > Chlamydia)
Genes are placed on KEGG's reference pathway by orthology. The organism may not use every step.

## Reactions
  L-Selenocysteine => L-Alanine + Hydrogen selenide. L-Selenocysteine + Reduced acceptor <=> Hydrogen selenide + L-Alanine + Acceptor (R03599, EC 4.4.1.16). Catalysed by cysteine desulfurase / selenocysteine lyase: sufS (HBN95_00180).
  L-Selenomethionine => Selenomethionyl-tRNA(Met). ATP + L-Selenomethionine + tRNA(Met) <=> AMP + Diphosphate + Selenomethionyl-tRNA(Met) (R04773, EC 6.1.1.10). Catalysed by methionyl-tRNA synthetase: HBN95_02320.
  Selenite => Hydrogen selenide. Hydrogen selenide + 3 NADP+ + 3 H2O <=> Selenite + 3 NADPH + 5 H+ (R03596, EC 1.8.1.9). Catalysed by thioredoxin reductase (NADPH): trxB (HBN95_03165).
  Methylselenic acid => Methaneselenol. 2 NADPH + 2 H+ + Methylselenic acid <=> 2 NADP+ + 2 H2O + Methaneselenol (R09372, EC 1.8.1.9). Catalysed by thioredoxin reductase (NADPH): trxB.

This pathway is Selenocompound metabolism - Chlamydia buteonis.
KEGG pathway cbue00450
Class: Metabolism > Metabolism of other amino acids
